N(7)-methylguanine-tRNA biosynthesis in Parahoeflea halophila

Class: tRNA modification. Proteins placed by automatic annotation (unreviewed entries).

Member: tRNA (guanine(46)-N(7))-methyltransferase (EC 2.1.1.33). Genes: trmB (SAMN05877838_2790, A0A286ICP3)
  guanosine(46) in tRNA + S-adenosyl-L-methionine = N(7)-methylguanosine(46) in tRNA + S-adenosyl-L-homocysteine [RHEA:42708]
